Organism: Cryobacterium serini. Proteins placed by automatic annotation (unreviewed entries).

Sub-pathway: L-leucine from 3-methyl-2-oxobutanoate
Step 1 of 4: 2-isopropylmalate synthase (EC 2.3.3.13). Genes: leuA (E3T51_11925, A0A4R9BKZ8)
  3-methyl-2-oxobutanoate + acetyl-CoA + H2O = (2S)-2-isopropylmalate + CoA + H(+) [RHEA:21524]
Step 2 of 4: 3-isopropylmalate dehydratase (EC 4.2.1.33). Genes: leuC (E3T51_05565, A0A4R9BPY4), leuD (E3T51_05570, A0A4V3IX43)
  (2R,3S)-3-isopropylmalate = (2S)-2-isopropylmalate [RHEA:32287]
Step 3 of 4: 3-isopropylmalate dehydrogenase (EC 1.1.1.85). Genes: leuB (E3T51_02180, A0A4R9BUB7)
  (2R,3S)-3-isopropylmalate + NAD(+) = 4-methyl-2-oxopentanoate + CO2 + NADH [RHEA:32271]
Step 4 of 4: branched-chain-amino-acid transaminase (EC 2.6.1.42). Genes: E3T51_02175 (A0A4R9BTN5)
  L-leucine + 2-oxoglutarate = 4-methyl-2-oxopentanoate + L-glutamate [RHEA:18321]
  L-valine + 2-oxoglutarate = 3-methyl-2-oxobutanoate + L-glutamate [RHEA:24813]
  L-isoleucine + 2-oxoglutarate = (S)-3-methyl-2-oxopentanoate + L-glutamate [RHEA:24801]

Pathway: L-leucine biosynthesis (amino-acid biosynthesis) in Cryobacterium serini.
